Organism: Prasinoderma coloniale
Source: MapMan bin assignment (PLAZA 5.0)

Genes assigned to this bin (1):
- PRCOL_00006990

MapMan bin: RNA processing > RNA 3'-end processing > mRNA polyadenylation > Cleavage and Polyadenylation Specificity Factor (CPSF) complex > phosphatase component Ssu72
Identifier: 16.3.1.2.10
Parent bin: RNA processing > RNA 3'-end processing > mRNA polyadenylation > Cleavage and Polyadenylation Specificity Factor (CPSF) complex
